L-isoleucine biosynthesis in Yoonia rosea

Class: Amino-acid biosynthesis. Proteins placed by automatic annotation (unreviewed entries).

Sub-pathway: 2-oxobutanoate from pyruvate
Step 1 of 3: (R)-citramalate synthase (EC 2.3.3.21). Genes: SAMN05421665_0543 (A0A1R3WJ68)
  pyruvate + acetyl-CoA + H2O = (3R)-citramalate + CoA + H(+) [RHEA:19045]

Sub-pathway: L-isoleucine from 2-oxobutanoate
Step 1 of 4: acetolactate synthase (EC 2.2.1.6). Genes: SAMN05421665_1015 (A0A1R3WP01), SAMN05421665_1014 (A0A1R3WQR8)
  2 pyruvate + H(+) = (2S)-2-acetolactate + CO2 [RHEA:25249]
Step 2 of 4: ketol-acid reductoisomerase (NADP(+)) (EC 1.1.1.86); ketol-acid reductoisomerase [NAD(P)(+)] (EC 1.1.1.383). Genes: ilvC (SAMN05421665_0224, A0A1R3WDY0)
  (2R)-2,3-dihydroxy-3-methylbutanoate + NADP(+) = (2S)-2-acetolactate + NADPH + H(+) [RHEA:22068]
  (2R,3R)-2,3-dihydroxy-3-methylpentanoate + NADP(+) = (S)-2-ethyl-2-hydroxy-3-oxobutanoate + NADPH + H(+) [RHEA:13493]
Step 3 of 4: dihydroxy-acid dehydratase (EC 4.2.1.9). Genes: ilvD (SAMN05421665_2235, A0A1R3X6S4)
  (2R)-2,3-dihydroxy-3-methylbutanoate = 3-methyl-2-oxobutanoate + H2O [RHEA:24809]
  (2R,3R)-2,3-dihydroxy-3-methylpentanoate = (S)-3-methyl-2-oxopentanoate + H2O [RHEA:27694]
Step 4 of 4: branched-chain-amino-acid transaminase (EC 2.6.1.42). Genes: ilvE (SAMN05421665_2781, A0A1R3XBN4)
  L-leucine + 2-oxoglutarate = 4-methyl-2-oxopentanoate + L-glutamate [RHEA:18321]
  L-valine + 2-oxoglutarate = 3-methyl-2-oxobutanoate + L-glutamate [RHEA:24813]
  L-isoleucine + 2-oxoglutarate = (S)-3-methyl-2-oxopentanoate + L-glutamate [RHEA:24801]
